Entner-Doudoroff pathway in Vreelandella populi

Class: Carbohydrate metabolism. Proteins placed by automatic annotation (unreviewed entries).

Member: phosphogluconate dehydratase (EC 4.2.1.12). Genes: edd (ELY37_01430, A0A433LH50)
  6-phospho-D-gluconate = 2-dehydro-3-deoxy-6-phospho-D-gluconate + H2O [RHEA:17277]
